Prubens (Penicillium-GEMs): thiamine salvage II
Organism: Penicillium rubens
3 reactions and 2 genes.
The model file names no subsystems; reactions are grouped by the subsystem or pathway that their identifiers have in BiGG, VMH, KEGG or MetaCyc, so a group may be only a fragment of its pathway.

- ATP + 4-amino-2-methyl-5-pyrimidinemethanol => ADP + 4-amino-2-methyl-5-(phosphooxymethyl)pyrimidine + H+ in the CCO-CYTOSOL. no name OHMETPYRKIN-ENZRXN, encoded by N7525_004269 [PCH_Pc22g21020].
- ATP + 5-(2-hydroxyethyl)-4-methylthiazole => 4-methyl-5-(2-phosphooxyethyl)thiazole + ADP + H+ in the CCO-CYTOSOL. no name THZ-KIN-ENZRXN, encoded by PCH_Pc13g03600.
- H+ + 4-amino-2-methyl-5-(diphosphomethyl)pyrimidine + 4-methyl-5-(2-phosphooxyethyl)thiazole => thiamine phosphate + diphosphate in the CCO-CYTOSOL. no name ENZRXN-19557, encoded by PCH_Pc13g03600.

Genes: PCH_Pc13g03600, N7525_004269